Pyruvate fermentation to lactate in Corynebacterium gallinarum

Class: Fermentation. Proteins placed by automatic annotation (unreviewed entries).

Sub-pathway: (S)-lactate from pyruvate
Step 1 of 1: L-lactate dehydrogenase (EC 1.1.1.27). Genes: ldh (H9627_12595, A0A8I0HQI5)
  (S)-lactate + NAD(+) = pyruvate + NADH + H(+) [RHEA:23444]
